Chlorocyclohexane and chlorobenzene degradation - Phreatobacter cathodiphilus
KEGG pathway phr00361
Organism: Phreatobacter cathodiphilus (Prokaryotes > Bacteria > Alphaproteobacteria > Phreatobacter)
The steps and any description are KEGG's general ones. This genome's genes are matched to them by orthology.
Class: Metabolism > Xenobiotics biodegradation and metabolism

Reactions
- Benzene-1,2,4-triol => 2-Maleylacetate. Benzene-1,2,4-triol + Oxygen <=> 2-Maleylacetate (R03891, EC 1.13.11.37). Catalysed by hydroxyquinol 1,2-dioxygenase: C6569_13325.
- Chloroacetic acid => Glycolate. Chloroacetic acid + H2O <=> Glycolate + Hydrochloric acid (R05287, EC 3.8.1.2, 3.8.1.3). Catalysed by 2-haloacid dehalogenase: C6569_02510; haloacetate dehalogenase: C6569_00165, C6569_15345.
- 3-Chloro-cis,cis-muconate => Protoanemonin. 3-Chloro-cis,cis-muconate <=> Protoanemonin + Hydrochloric acid + CO2 (R05390, EC 5.5.1.1). Catalysed by muconate cycloisomerase: C6569_04540.
- 4-Chlorocatechol => 5-Chloro-2-hydroxymuconic semialdehyde. 4-Chlorocatechol + Oxygen <=> 5-Chloro-2-hydroxymuconic semialdehyde (R05406, EC 1.13.11.2). Catalysed by catechol 2,3-dioxygenase: C6569_17415.
